plastoquinol-9 biosynthesis I

Organism: Zea mays B97
Source: MaizeGDB_E2P2_B97 E2P2 pathway table (computationally predicted pathway/genome database)

Reactions in order:
1. 3-(4-hydroxyphenyl)pyruvate + dioxygen => CO2 + homogentisate (EC 1.13.11.27; 4-HYDROXYPHENYLPYRUVATE-DIOXYGENASE-RXN)
   enzyme: 4-hydroxyphenylpyruvate dioxygenase, encoded by Zm00018ab242030, Zm00018ab319170
2. all-trans-nonaprenyl diphosphate + homogentisate + H+ => 2-methyl-6-all-trans-nonaprenyl-1,4-benzoquinol + CO2 + diphosphate (EC 2.5.1.117; RXN-2761)
   enzyme: homogentisate solanesyltransferase, encoded by Zm00018ab096230, Zm00018ab110420, Zm00018ab254970, Zm00018ab256620, Zm00018ab442920
3. S-adenosyl-L-methionine + 2-methyl-6-all-trans-nonaprenyl-1,4-benzoquinol => plastoquinol-9 + S-adenosyl-L-homocysteine + H+ (EC 2.1.1.295; RXN-2762)
   enzyme: 2-methyl-6-phytyl-1,4-hydroquinone methyltransferase, encoded by Zm00018ab033700

Genes (8): Zm00018ab242030, Zm00018ab319170, Zm00018ab096230, Zm00018ab110420, Zm00018ab254970, Zm00018ab256620, Zm00018ab442920, Zm00018ab033700

Identifier: PWY-1581
Synonyms: plastoquinone biosynthesis I; plastoquinone-9 biosynthesis I; plastoquinol biosynthesis I
Pathway class: Plastoquinol Biosynthesis
Evidence in the reference record: computational, experimental
References: PMID 11959123, 20400515

Summary (from the reference record of this pathway):
Plastoquinone, like ubiquinone, is a benzoquinone electron carrier. Plastoquinone is a member of the photosynthetic electron transport chain and is also a cofactor involved in the desaturation of phytoene in the synthesis of carotenoid, a photosynthetic pigment. It is found in higher plants, cyanobacteria and red, brown and green algae. Plastoquinone was isolated originally in in 1946 from alfalfa, but was not identified at the time. It was rediscovered in 1959 and its structure described in the same year (see [PMID 7022156]). The pathway for the biosynthesis of plastoquinone in plants starts with 3-(4-hydroxyphenyl)pyruvate, which is converted to homogentisate. homogentisate is a branching point in the formation of plastoquinones and tocopherols. The committed step in plastoquinone biosynthesis is condensation of homogentisate and all-trans-nonaprenyl diphosphate, which is catalyzed by homogentisate solanyltransferase. A different enzyme (homogentisate phytyltransferase) catalyzes the condensation of homogentisate with phytyl diphosphate, the committed step for biosynthesis of tocopherols (see vitamin E biosynthesis (tocopherols)). There is some indication that the pathway for plastoquinone biosynthesis in cyanobacteria may be different than that of plants. Inactivation of the cyanobacterial MONOMER-13901, which catalyzes the conversion of 3-(4-hydroxyphenyl)pyruvate to homogentisate, while abolishing tocopherol biosynthesis, had no effect on the synthesis of plastoquinone [PMID 12123828]. This finding suggests that plastoquinone may be synthesized in cyanobacteria by a different pathway. However, such an alternative pathway has not been described.
